Cofactor and Prosthetic Group Biosynthesis in Alysiella crassa DSM 2578
Subsystem of EMBL GEMs Alysiella crassa DSM 2578, a genome-scale metabolic model of Alysiella crassa DSM 2578. It holds 122 reactions and 91 genes.
The model file names no subsystems; reactions are grouped by the subsystem or pathway that their identifiers have in BiGG, VMH, KEGG or MetaCyc, so a group may be only a fragment of its pathway.

- Chorismate + L-Glutamine → 4-amino-4-deoxychorismate + L-Glutamate in the cytosol. 4-amino-4-deoxychorismate synthase (EC 2.6.1.85), encoded by WP_034292754.1.
- 4-amino-4-deoxychorismate → 4-Aminobenzoate + H+ + Pyruvate in the cytosol. 4-aminobenzoate synthase (EC 4.1.3.38), encoded by WP_034291156.1 or WP_034292754.1.
- 4-Aminobenzoate + 6-hydroxymethyl-dihydropterin pyrophosphate → Dihydropteroate + Diphosphate in the cytosol. Dihydropteroate synthase (EC 2.5.1.15), encoded by WP_034295658.1.
- ATP + Dihydropteroate + L-Glutamate → ADP + 7,8-Dihydrofolate + H+ + Phosphate in the cytosol. Dihydrofolate synthase (EC 6.3.2.17), encoded by WP_034290725.1.
- 7,8-Dihydrofolate + H+ + NADPH ⇌ NADP+ + 5,6,7,8-Tetrahydrofolate in the cytosol. Dihydrofolate reductase (EC 1.5.1.3), encoded by WP_034295004.1.
- Glyceraldehyde 3-phosphate + H+ + Pyruvate → CO2 + 1-deoxy-D-xylulose 5-phosphate in the cytosol. 1-deoxy-D-xylulose 5-phosphate synthase (EC 2.2.1.7), encoded by WP_034292099.1.
- 1-deoxy-D-xylulose 5-phosphate + H+ + NADPH → 2-C-methyl-D-erythritol 4-phosphate + NADP+ in the cytosol. 1-deoxy-D-xylulose reductoisomerase (EC 1.1.1.267), encoded by WP_034294220.1.
- 2-C-methyl-D-erythritol 4-phosphate + CTP + H+ → 4-(cytidine 5'-diphospho)-2-C-methyl-D-erythritol + Diphosphate in the cytosol. 2-C-methyl-D-erythritol 4-phosphate cytidylyltransferase (EC 2.7.7.60), encoded by WP_034293061.1.
- 4-(cytidine 5'-diphospho)-2-C-methyl-D-erythritol + ATP → 2-phospho-4-(cytidine 5'-diphospho)-2-C-methyl-D-erythritol + ADP + H+ in the cytosol. 4-(cytidine 5'-diphospho)-2-C-methyl-D-erythritol kinase (EC 2.7.1.148), encoded by WP_034295042.1.
- 2-phospho-4-(cytidine 5'-diphospho)-2-C-methyl-D-erythritol → 2-C-methyl-D-erythritol 2,4-cyclodiphosphate + CMP in the cytosol. 2-C-methyl-D-erythritol 2,4-cyclodiphosphate synthase (EC 4.6.1.12), encoded by WP_034295729.1.
- 2-C-methyl-D-erythritol 2,4-cyclodiphosphate + NADH → 1-hydroxy-2-methyl-2-(E)-butenyl 4-diphosphate + H2O + NAD+ in the cytosol. 2C-methyl-D-erythritol 2,4 cyclodiphosphate dehydratase, encoded by WP_034290948.1.
- H+ + 1-hydroxy-2-methyl-2-(E)-butenyl 4-diphosphate + NADH → Dimethylallyl diphosphate + H2O + NAD+ in the cytosol. 1-hydroxy-2-methyl-2-(E)-butenyl 4-diphosphate reductase (dmpp) (EC 1.17.1.2), encoded by WP_034293355.1 or WP_034293660.1.
- Dimethylallyl diphosphate + Isopentenyl diphosphate → Geranyl diphosphate + Diphosphate in the cytosol. Dimethylallyltranstransferase (EC 2.5.1.1), encoded by WP_034292973.1.
- Geranyl diphosphate + Isopentenyl diphosphate → Farnesyl diphosphate + Diphosphate in the cytosol. Geranyltranstransferase (EC 2.5.1.10), encoded by WP_034292973.1 or WP_034293372.1.
- Farnesyl diphosphate + 5 Isopentenyl diphosphate → All-trans-Octaprenyl diphosphate + 5 Diphosphate in the cytosol. Octaprenyl pyrophosphate synthase (EC 2.5.1.90), encoded by WP_034293838.1.
- 1,4-Dihydroxy-2-naphthoate + All-trans-Octaprenyl diphosphate → 2-Demethylmenaquinone 8 + CO2 + H+ + Diphosphate in the cytosol. 1,4-dihydroxy-2-naphthoate octaprenyltransferase, no gene assigned.
- 2-Demethylmenaquinone 8 + S-Adenosyl-L-methionine → S-Adenosyl-L-homocysteine + H+ + Menaquinone 8 in the cytosol. S-adenosylmethione:2-demethylmenaquinone methyltransferase, encoded by WP_034291338.1 or WP_034295132.1.
- L-Aspartate + Menaquinone 8 → H+ + Iminoaspartate + Menaquinol 8 in the cytosol. L-aspartate oxidase, encoded by WP_034294131.1.
- Dihydroxyacetone phosphate + Iminoaspartate → 2 H2O + Phosphate + Quinolinate in the cytosol. Quinolinate synthase (EC 2.5.1.72), no gene assigned.
- 2 H+ + 5-Phospho-alpha-D-ribose 1-diphosphate + Quinolinate → CO2 + Nicotinate D-ribonucleotide + Diphosphate in the cytosol. Nicotinate-nucleotide diphosphorylase (carboxylating) (EC 2.4.2.19), no gene assigned.
- 4-Hydroxybenzoate + All-trans-Octaprenyl diphosphate → 3-Octaprenyl-4-hydroxybenzoate + Diphosphate in the cytosol. Hydroxybenzoate octaprenyltransferase (EC 2.5.1.39), encoded by WP_034294426.1.
- 3-Octaprenyl-4-hydroxybenzoate + H+ → 2-Octaprenylphenol + CO2 in the cytosol. Octaprenyl-hydroxybenzoate decarboxylase (EC 4.1.1.98), encoded by WP_034296264.1.
- 2-Octaprenylphenol + 0.5 O2 → 2-Octaprenyl-6-hydroxyphenol in the cytosol. 2-Octaprenylphenol hydroxylase, encoded by WP_034291632.1.
- Farnesyl diphosphate + 8 Isopentenyl diphosphate → 8 Diphosphate + Undecaprenyl diphosphate in the cytosol. Undecaprenyl diphosphate synthase (EC 2.5.1, 2.5.1.31, 2.5.1.), encoded by WP_034294649.1.
- H+ + 1-hydroxy-2-methyl-2-(E)-butenyl 4-diphosphate + NADH → H2O + Isopentenyl diphosphate + NAD+ in the cytosol. 1-hydroxy-2-methyl-2-(E)-butenyl 4-diphosphate reductase (ipdp) (EC 1.17.1.2), encoded by WP_034293355.1 or WP_034293660.1.
- 1-deoxy-D-xylulose 5-phosphate + NAD+ + O-Phospho-4-hydroxy-L-threonine → CO2 + H+ + 2 H2O + NADH + Pyridoxine 5'-phosphate + Phosphate in the cytosol. Pyridoxine 5'-phosphate synthase, encoded by WP_034291017.1 and WP_034293344.1.
- O2 + Pyridoxine 5'-phosphate → Hydrogen peroxide + Pyridoxal 5'-phosphate in the cytosol. Pyridoxine 5'-phosphate oxidase (EC 1.4.3.5), encoded by WP_034294034.1.
- D-Alanine + Pyridoxal 5'-phosphate → Pyridoxamine 5'-phosphate + Pyruvate in the cytosol. D-alanine transaminase, encoded by WP_034291928.1.
- H2O + Pyridoxamine 5'-phosphate → Phosphate + Pyridoxamine in the cytosol. Hypothetical enyme (EC 3.1.3.74), no gene assigned.
- H2O + O2 + Pyridoxamine 5'-phosphate → Hydrogen peroxide + Ammonium + Pyridoxal 5'-phosphate in the cytosol. Pyridoxamine 5'-phosphate oxidase (EC 1.4.3.5), encoded by WP_034294034.1.
- L-Alanine + Pyridoxal 5'-phosphate → Pyridoxamine 5'-phosphate + Pyruvate in the cytosol. Alanine transaminase, encoded by WP_034291928.1.
- H2O + Pyridoxal 5'-phosphate → Phosphate + Pyridoxal in the cytosol. Pyridoxal 5-phosphate phosphatase (EC 3.1.3.74), encoded by WP_034293198.1.
- ATP + Pyridoxal → ADP + H+ + Pyridoxal 5'-phosphate in the cytosol. Pyridoxal kinase (EC 2.7.1.35), no gene assigned.
- H2O + Pyridoxine 5'-phosphate → Phosphate + Pyridoxine in the cytosol. Pyridoxine 5-phosphate phosphatase (EC 3.1.3.74), encoded by WP_034293198.1.
- ATP + L-Cysteine + L-Glutamate → ADP + Gamma-L-Glutamyl-L-cysteine + H+ + Phosphate in the cytosol. Gamma-glutamylcysteine synthetase (EC 6.3.2.2), no gene assigned.
- ATP + Gamma-L-Glutamyl-L-cysteine + Glycine → ADP + Reduced glutathione + H+ + Phosphate in the cytosol. Glutathione synthetase (EC 6.3.2.3), encoded by WP_034296203.1.
- Formaldehyde + Reduced glutathione ⇌ Hydroxymethylglutathione in the cytosol. Formaldehyde glutathione ligase (spontaneous) (EC 4.4.1.22), spontaneous (no gene).
- Hydroxymethylglutathione + NAD+ ⇌ S-Formylglutathione + H+ + NADH in the cytosol. Formaldehyde dehydrogenase (EC 1.1.1, 1.1.1.284), no gene assigned.
- S-Formylglutathione + H2O → Formate + Reduced glutathione + H+ in the cytosol. S-Formylglutathione hydralase (EC 3.1.2.12), encoded by WP_034294559.1.
- Oxidized glutathione + H+ + NADPH ⇌ 2 Reduced glutathione + NADP+ in the cytosol. Glutathione oxidoreductase (EC 1.8.1.7), no gene assigned.
- ATP + L-Glutamate + TRNA (Glu) → AMP + L-Glutamyl-tRNA(Glu) + Diphosphate in the cytosol. Glutamyl-tRNA synthetase (EC 6.1.1.24), encoded by WP_034292422.1.
- L-Glutamyl-tRNA(Glu) + H+ + NADPH → L-Glutamate 1-semialdehyde + NADP+ + TRNA (Glu) in the cytosol. Glutamyl-tRNA reductase (EC 1.2.1.70), encoded by WP_034296582.1.
- L-Glutamate 1-semialdehyde ⇌ 5-Amino-4-oxopentanoate in the cytosol. Glutamate-1-semialdehyde aminotransferase (EC 5.4.3.8), encoded by WP_034294776.1.
- 2 5-Amino-4-oxopentanoate → H+ + 2 H2O + Porphobilinogen in the cytosol. Porphobilinogen synthase (EC 4.2.1.24), encoded by WP_034295006.1.
- H2O + 4 Porphobilinogen → Hydroxymethylbilane + 4 Ammonium in the cytosol. Hydroxymethylbilane synthase (EC 4.3.1.8), encoded by WP_034292573.1.
- Hydroxymethylbilane → H2O + Uroporphyrinogen III in the cytosol. Uroporphyrinogen-III synthase (EC 4.2.1.75), no gene assigned.
- 2 S-Adenosyl-L-methionine + Uroporphyrinogen III → 2 S-Adenosyl-L-homocysteine + Dihydrosirohydrochlorin + H+ in the cytosol. Uroporphyrinogen methyltransferase (EC 2.1.1.107), encoded by WP_034293603.1 or WP_051968398.1.
- Dihydrosirohydrochlorin + NAD+ → H+ + NADH + Sirohydrochlorin in the cytosol. Sirohydrochlorin dehydrogenase (NAD) (EC 1.3.1.76), encoded by WP_034293603.1.
- Fe2+ + Sirohydrochlorin → 3 H+ + Siroheme in the cytosol. Sirohydrochlorin ferrochelatase (EC 4.99.1.4), encoded by WP_034293603.1.
- 4 H+ + Uroporphyrinogen III → 4 CO2 + Coproporphyrinogen III in the cytosol. Uroporphyrinogen decarboxylase (uroporphyrinogen III) (EC 4.1.1.37), encoded by WP_034296449.1.
- 2 S-Adenosyl-L-methionine + Coproporphyrinogen III → 2 CO2 + 2 5'-Deoxyadenosine + 2 L-Methionine + Protoporphyrinogen IX in the cytosol. Oxygen Independent coproporphyrinogen-III oxidase (EC 1.3.99.22), encoded by WP_034290976.1 or WP_034291725.1.
- 5'-Deoxyadenosine + H2O → 5'-deoxyribose + Adenine in the cytosol. 5'-deoxyadenosine nuclosidase, encoded by WP_034295248.1.
- 1.5 O2 + Protoporphyrinogen IX → 3 H2O + Protoporphyrin in the cytosol. Protoporphyrinogen oxidase (aerobic) (EC 1.3.3.4), encoded by WP_034291336.1 or WP_034292748.1.
- Fe2+ + Protoporphyrin → 2 H+ + Protoheme in the cytosol. Ferrochelatase (EC 4.99.1.1), encoded by WP_034294086.1.
- L-Glutamate + 2-Oxo-3-hydroxy-4-phosphobutanoate ⇌ 2-Oxoglutarate + O-Phospho-4-hydroxy-L-threonine in the cytosol. O-Phospho-4-hydroxy-L-threonine:2-oxoglutarate aminotransferase (EC 2.6.1.52), encoded by WP_034293629.1.
- 2-Demethylmenaquinol 8 + S-Adenosyl-L-methionine → S-Adenosyl-L-homocysteine + H+ + Menaquinol 8 in the cytosol. S-adenosylmethione:2-demthylmenaquinole methyltransferase (menaquinone 8) (EC 2.1.1.163), encoded by WP_034291338.1.
- L-Aspartate + H+ → Beta-Alanine + CO2 in the cytosol. Aspartate 1-decarboxylase (EC 4.1.1.15), encoded by WP_034290667.1.
- Beta-Alanine + ATP + (R)-Pantoate → AMP + H+ + (R)-Pantothenate + Diphosphate in the cytosol. Pantothenate synthase (EC 6.3.2.1), encoded by WP_034291091.1.
- ATP + (R)-Pantothenate → D-4'-Phosphopantothenate + ADP + H+ in the cytosol. Pantothenate kinase (EC 2.7.1.33), encoded by WP_034296183.1.
- D-4'-Phosphopantothenate + CTP + L-Cysteine → N-((R)-4-Phosphopantothenoyl)-L-cysteine + CMP + H+ + Diphosphate in the cytosol. Phosphopantothenate-cysteine ligase (EC 6.3.2.5), encoded by WP_051968499.1.
- N-((R)-4-Phosphopantothenoyl)-L-cysteine + H+ → CO2 + Pantetheine 4'-phosphate in the cytosol. Phosphopantothenoylcysteine decarboxylase (EC 4.1.1.36), encoded by WP_051968499.1.
- ATP + H+ + Pantetheine 4'-phosphate → Dephospho-CoA + Diphosphate in the cytosol. Pantetheine-phosphate adenylyltransferase (EC 2.7.7.3), encoded by WP_034295886.1.
- ATP + Dephospho-CoA → ADP + CoA + H+ in the cytosol. Dephospho-CoA kinase (EC 2.7.1.24), encoded by WP_034294935.1.
- L-Aspartate + Ubiquinone-8 → H+ + Iminoaspartate + Ubiquinol-8 in the cytosol. L-aspartate oxidase, encoded by WP_034294131.1.
- L-Aspartate + Fumarate → H+ + Iminoaspartate + Succinate in the cytosol. L-aspartate oxidase (EC 1.5.99), encoded by WP_034294131.1.
- L-Aspartate + O2 → H+ + Hydrogen peroxide + Iminoaspartate in the cytosol. L-aspartate oxidase (EC 1.4.3.16), encoded by WP_034294131.1.
- L-Cysteine + Dethiobiotin → L-Alanine + Biotin + 2 H+ in the cytosol. Biotin synthase (ala-L producing), encoded by WP_034292610.1.
- Dethiobiotin + 2 Sulfur ⇌ Biotin + Hydrogen sulfide in the cytosol. Biotin synthase (EC 2.8.1.6), no gene assigned.
- S-Adenosyl-L-methionine + Dethiobiotin + Sulfur → Biotin + 5'-Deoxyadenosine + H+ + L-Methionine in the cytosol. Biotin synthase (EC 2.8.1.6), encoded by WP_034292610.1.
- D-Ribulose 5-phosphate → 3,4-dihydroxy-2-butanone 4-phosphate + Formate + H+ in the cytosol. 3,4-Dihydroxy-2-butanone-4-phosphate synthase (EC 4.1.99.12), encoded by WP_034290823.1.
- 4-(1-D-Ribitylamino)-5-aminouracil + 3,4-dihydroxy-2-butanone 4-phosphate → 6,7-Dimethyl-8-(1-D-ribityl)lumazine + 2 H2O + Phosphate in the cytosol. Riboflavin synthase (EC 2.5.1.78), encoded by WP_034293871.1 or WP_034294280.1.
- 2 6,7-Dimethyl-8-(1-D-ribityl)lumazine → 4-(1-D-Ribitylamino)-5-aminouracil + Riboflavin in the cytosol. Riboflavin synthase (EC 2.5.1.9), encoded by WP_034294280.1.
- H+ + NADPH + Riboflavin → NADP+ + Reduced riboflavin in the cytosol. Flavin reductase (EC 1.5.1.41), encoded by WP_034294564.1 or (WP_034293592.1 and WP_034294240.1).
- H+ + NADH + Riboflavin → NAD+ + Reduced riboflavin in the cytosol. Flavin reductase (NAD) (EC 1.5.1.41), encoded by WP_034294564.1.
- ATP + Riboflavin → ADP + FMN + H+ in the cytosol. Riboflavin kinase (EC 2.7.1.26), encoded by WP_034296611.1.
- ATP + FMN + H+ → FAD + Diphosphate in the cytosol. FMN adenylyltransferase (EC 2.7.7.2), encoded by WP_034296611.1.
- FMN + H+ + NADH → Reduced FMN + NAD+ in the cytosol. FMN reductase (EC 1.5.1.42), encoded by WP_034295543.1.
- FMN + H+ + NADPH → Reduced FMN + NADP+ in the cytosol. FMN reductase (EC 1.5.1.39), encoded by WP_034293592.1 and WP_034294240.1.
- D-Erythrose 4-phosphate + H2O + NAD+ ⇌ 4-Phospho-D-erythronate + 2 H+ + NADH in the cytosol. Erythrose 4-phosphate dehydrogenase (EC 1.2.1.72), no gene assigned.
- 4-Phospho-D-erythronate + NAD+ ⇌ H+ + NADH + 2-Oxo-3-hydroxy-4-phosphobutanoate in the cytosol. Erythronate 4-phosphate (4per) dehydrogenase (EC 1.1.1.290), no gene assigned.
- FAD + H+ + NADPH → FADH2 + NADP+ in the cytosol. FAD reductase (EC 1.5.1.45), encoded by WP_034293592.1 and WP_034294240.1.
- ATP + GDP → AMP + H+ + Guanosine 3',5'-bis(diphosphate) in the cytosol. GDP diphosphokinase (EC 2.7.6.5), encoded by WP_034294152.1 or WP_034295529.1.
- H2O + Guanosine 3',5'-bis(diphosphate) → GDP + Diphosphate in the cytosol. Guanosine-3',5'-bis(diphosphate) 3'-diphosphatase (EC 3.1.7.2), encoded by WP_034295529.1.
- Reduced glutathione + H2O → Cys-Gly + L-Glutamate in the periplasm. Glutathione hydralase (periplasmic) (EC 3.4.19, 3.4.19.13), no gene assigned.
- GTP + H2O → 2-Amino-4-hydroxy-6-(erythro-1,2,3-trihydroxypropyl)dihydropteridine triphosphate + Formate + H+ in the cytosol. GTP cyclohydrolase I (EC 3.5.4.16), encoded by WP_034290852.1 or WP_034293859.1.
- 2-Amino-4-hydroxy-6-(erythro-1,2,3-trihydroxypropyl)dihydropteridine triphosphate + H2O → Dihydroneopterin monophosphate + H+ + Diphosphate in the cytosol. Dihydroneopterin triphosphate pyrophosphatase (EC 3.6.1.67), encoded by WP_034291671.1 or WP_034293155.1 or WP_034293208.1 or WP_034295257.1 or WP_051968521.1.
- Dihydroneopterin monophosphate + H2O → Dihydroneopterin + Phosphate in the cytosol. Dihydroneopterin monophosphate dephosphorylase (EC 3.6.1.-), encoded by WP_034293155.1 or WP_034293208.1 or WP_034295257.1.
- Dihydroneopterin ⇌ 6-hydroxymethyl dihydropterin + Glycolaldehyde in the cytosol. Dihydroneopterin aldolase reversible (EC 4.1.2.25), encoded by WP_034290722.1.
- 6-hydroxymethyl dihydropterin + ATP → 6-hydroxymethyl-dihydropterin pyrophosphate + AMP + H+ in the cytosol. 6-hydroxymethyl-dihydropterin pyrophosphokinase (EC 2.7.6.3), encoded by WP_084693585.1.
- GTP + 3 H2O → 2,5-Diamino-6-(ribosylamino)-4-(3H)-pyrimidinone 5'-phosphate + Formate + 2 H+ + Diphosphate in the cytosol. GTP cyclohydrolase II (25drapp) (EC 3.5.4.25), encoded by WP_034290823.1.
- 2,5-Diamino-6-(ribosylamino)-4-(3H)-pyrimidinone 5'-phosphate + H+ + H2O → 5-Amino-6-(5'-phosphoribosylamino)uracil + Ammonium in the cytosol. Diaminohydroxyphosphoribosylaminopryrimidine deaminase (25drapp) (EC 3.5.4.26), encoded by WP_084693447.1.
- 5-Amino-6-(5'-phosphoribosylamino)uracil + H+ + NADPH → 5-Amino-6-(5'-phosphoribitylamino)uracil + NADP+ in the cytosol. 5-amino-6-(5-phosphoribosylamino)uracil reductase (EC 1.1.1.193), encoded by WP_084693447.1.
- 5-Amino-6-(5'-phosphoribitylamino)uracil + H2O → 4-(1-D-Ribitylamino)-5-aminouracil + Phosphate in the cytosol. Pyrimidine phosphatase (EC 3.1.3.-), no gene assigned.
- ATP + GTP → AMP + Guanosine 3'-diphosphate 5'-triphosphate + H+ in the cytosol. GTP diphosphokinase (EC 2.7.6.5), encoded by WP_034294152.1.
- Guanosine 3'-diphosphate 5'-triphosphate + H2O → GTP + Diphosphate in the cytosol. Guanosine 3'-diphosphate 5'-triphosphate 3'-diphosphatase (EC 3.1.7.2), encoded by WP_034295529.1.
- Guanosine 3'-diphosphate 5'-triphosphate + H2O → H+ + Phosphate + Guanosine 3',5'-bis(diphosphate) in the cytosol. Guanosine-5'-triphosphate,3'-diphosphate diphosphatase (EC 3.6.1.40), encoded by WP_051968440.1.
- 4-Methyl-5-(2-hydroxyethyl)-thiazole + ATP → 4-Methyl-5-(2-phosphoethyl)-thiazole + ADP + H+ in the cytosol. Hydroxyethylthiazole kinase (EC 2.7.1.50), encoded by WP_034291609.1.
- 2-Methyl-4-amino-5-hydroxymethylpyrimidine diphosphate + 4-Methyl-5-(2-phosphoethyl)-thiazole + H+ → Diphosphate + Thiamin monophosphate in the cytosol. Thiamine-phosphate diphosphorylase (EC 2.5.1.3), encoded by WP_034291611.1.
- ATP + Thiamin monophosphate → ADP + Thiamine diphosphate in the cytosol. Thiamine-phosphate kinase (EC 2.7.4.16), no gene assigned.
- H+ + Octanoyl-ACP (n-C8:0ACP) → Acyl carrier protein + Octanoate (protein bound) in the cytosol. Lipoyl(octanoyl) transferase, encoded by WP_034293091.1.
- [4Fe-4S] iron-sulfur cluster + 2 S-Adenosyl-L-methionine + H+ + NAD+ + Octanoate (protein bound) → [2Fe-2S] iron-sulfur cluster + 2 5'-Deoxyadenosine + 2 Fe2+ + Lipoate (protein bound) + 2 L-Methionine + NADH in the cytosol. Lipoate synthase, encoded by WP_034293099.1.
- [2Fe-2S] iron-sulfur cluster + S-Adenosyl-L-methionine + Dethiobiotin → [2Fe-1S] desulfurated iron-sulfur cluster + Biotin + 5'-Deoxyadenosine + H+ + L-Methionine in the cytosol. Biotin synthase, encoded by WP_034292610.1.
- [2Fe-1S] desulfurated iron-sulfur cluster + IscS with bound sulfur + IscU scaffold protein → 4 H+ + IscS sulfur acceptor protein + IscU with bound [2Fe-2S] cluster in the cytosol. ISC [2Fe-2S] regeneration, encoded by WP_034293523.1 and WP_034293527.1.
- L-Cysteine + IscS sulfur acceptor protein → L-Alanine + IscS with bound sulfur in the cytosol. ISC Cysteine desulfuration, encoded by WP_034293527.1.
- FADH2 + 2 Fe2+ + 2 IscS with bound sulfur + IscU with bound [2Fe-2S] cluster → FAD + 6 H+ + 2 IscS sulfur acceptor protein + IscU with two bound [2Fe-2S] clusters in the cytosol. ISC [2Fe-2S] Synthesis II, encoded by WP_034292032.1 and WP_034293523.1 and WP_034293527.1.
- FADH2 + 2 H+ + IscU with two bound [2Fe-2S] clusters → FAD + IscU with bound [4Fe-4S] cluster in the cytosol. ISC [4Fe-4S] Reduction, encoded by WP_034293523.1.
- 4 H+ + IscU with bound [4Fe-4S] cluster → [4Fe-4S] iron-sulfur cluster + IscU scaffold protein in the cytosol. ISC [4Fe-4S] Transfer, encoded by WP_034293520.1 and WP_034293523.1.
- 2 [4Fe-4S] iron-sulfur cluster + 2 H+ + Hydrogen peroxide → 2 [3Fe-4S] damaged iron-sulfur cluster + 2 Fe3+ + 2 H2O in the cytosol. Iron-sulfur cluster damage (peroxide, spontaneous), spontaneous (no gene).
- [3Fe-4S] damaged iron-sulfur cluster + Fe2+ → [4Fe-4S] iron-sulfur cluster in the cytosol. Iron-sulfur cluster repair, encoded by WP_034292345.1.
- 4 H+ + IscU with bound [2Fe-2S] cluster → [2Fe-2S] iron-sulfur cluster + IscU scaffold protein in the cytosol. ISC [2Fe-2S] Transfer, encoded by WP_034293520.1 and WP_034293523.1.
- 3-Methyl-2-oxobutanoate + H2O + 5,10-Methylenetetrahydrofolate → 2-Dehydropantoate + 5,6,7,8-Tetrahydrofolate in the cytosol. 3-methyl-2-oxobutanoate hydroxymethyltransferase (EC 2.1.2.11), encoded by WP_034293044.1.
- 2-Dehydropantoate + H+ + NADPH → NADP+ + (R)-Pantoate in the cytosol. 2-dehydropantoate 2-reductase (EC 1.1.1.169), no gene assigned.
- H2O + NAD+ → AMP + 2 H+ + NMN in the cytosol. NAD diphosphatase (EC 3.6.1.9), encoded by WP_084693552.1.
- ATP + H+ + NMN → NAD+ + Diphosphate in the cytosol. Nicotinamide-nucleotide adenylyltransferase (EC 2.7.7.18), encoded by WP_034293857.1.
- ATP + NAD+ → ADP + H+ + NADP+ in the cytosol. NAD kinase (EC 2.7.1.23), encoded by WP_034291673.1.
- H2O + NAD+ → ADPribose + H+ + Nicotinamide in the cytosol. NAD nucleosidase (EC 3.5.1.-), no gene assigned.
- H2O + Nicotinamide → Nicotinate + Ammonium in the cytosol. Nicotinamidase (EC 3.5.1.19), encoded by WP_034291131.1 or WP_034291947.1.
- ATP + H2O + Nicotinate + 5-Phospho-alpha-D-ribose 1-diphosphate → ADP + Nicotinate D-ribonucleotide + Phosphate + Diphosphate in the cytosol. Nicotinic acid mononucleotide pyrophosphorylase (EC 6.3.4.21), encoded by WP_034291717.1.
- ATP + Deamino-NAD+ + Ammonium → AMP + H+ + NAD+ + Diphosphate in the cytosol. NAD synthase (nh3) (EC 6.3.1.5), encoded by WP_034293353.1.
- H2O + NMN → Phosphate + N Ribosylnicotinamide C11H15N2O5 in the extracellular space. Nmn hydrolysis (EC 3.1.3.5), encoded by WP_034294240.1.
- O-Succinylbenzoyl-CoA → CoA + 1,4-Dihydroxy-2-naphthoate in the cytosol. Naphthoate synthase (EC 4.1.3.36), no gene assigned.
- 4-Amino-2-methyl-5-phosphomethylpyrimidine + ATP → 2-Methyl-4-amino-5-hydroxymethylpyrimidine diphosphate + ADP in the cytosol. Phosphomethylpyrimidine kinase (EC 2.7.4.7), encoded by WP_034291610.1.